# Viral life cycle - HIV-1 - Shewanella halotolerans
KEGG pathway shao03250
Organism: Shewanella halotolerans (Prokaryotes > Bacteria > other Gammaproteobacteria > Shewanella)
The steps and any description are KEGG's general ones. This genome's genes are matched to them by orthology.
Only part of this genome's gene assignments is listed here.
Class: Genetic Information Processing > Information processing in viruses

[Genes]
K0H81_05185: peptidyl-prolyl cis-trans isomerase [K03767; EC 5.2.1.8]
